Organism: Rattus norvegicus (translated from human by orthology)
Evidence: text mining, prediction, high-throughput screens or automatic expansion of pathway diagrams; not curated as such by hand

Text-mined or predicted regulation:
1. A6HC66 regulates transcription of [this gene product] [PAZAR, DoRothEA confidence D; PMID 21447827]
2. Foxa1 regulates transcription of [this gene product] [PAZAR, DoRothEA confidence D; PMID 21572391]
3. Transcription factors without a cited paper, each regulates transcription of [this gene product]: A0A8I5ZMQ8, A6IHU9, Egr1, Hnf4a, Prdm14, Runx1, Tp53 [PAZAR, DoRothEA confidence D]; A0A8I6AEB9 [ReMap, DoRothEA confidence D]

Target: Kcnh5
Identifier: Q9EPI9
Protein name: Voltage-gated delayed rectifier potassium channel KCNH5